A KEGG organism pathway
Organism: Ruania halotolerans (Prokaryotes > Bacteria > Actinomycetota > Ruania)
Derived from the reference map by orthology, which does not show that the pathway is active here.

[Reaction sequence 1]
1. L-Aspartate => 4-Phospho-L-aspartate. ATP + L-Aspartate <=> ADP + 4-Phospho-L-aspartate (R00480, EC 2.7.2.4). Catalysed by aspartate kinase: LQF10_03045.
2. 4-Phospho-L-aspartate => L-Aspartate 4-semialdehyde. L-Aspartate 4-semialdehyde + Orthophosphate + NADP+ <=> 4-Phospho-L-aspartate + NADPH + H+ (R02291, EC 1.2.1.11). Catalysed by aspartate-semialdehyde dehydrogenase: LQF10_03050.
3. L-Aspartate 4-semialdehyde => (2S,4S)-4-Hydroxy-2,3,4,5-tetrahydrodipicolinate. L-Aspartate 4-semialdehyde + Pyruvate <=> (2S,4S)-4-Hydroxy-2,3,4,5-tetrahydrodipicolinate + H2O (R10147, EC 4.3.3.7). Catalysed by 4-hydroxy-tetrahydrodipicolinate synthase: LQF10_00980, LQF10_01635, dapA (LQF10_11895), LQF10_16845, LQF10_17550.
4. (2S,4S)-4-Hydroxy-2,3,4,5-tetrahydrodipicolinate => 2,3,4,5-Tetrahydrodipicolinate. 2,3,4,5-Tetrahydrodipicolinate + NAD+ + H2O <=> (2S,4S)-4-Hydroxy-2,3,4,5-tetrahydrodipicolinate + NADH + H+ (R04198, EC 1.17.1.8). Catalysed by 4-hydroxy-tetrahydrodipicolinate reductase: dapB (LQF10_11915). Alternatively: 2,3,4,5-Tetrahydrodipicolinate + NADP+ + H2O <=> (2S,4S)-4-Hydroxy-2,3,4,5-tetrahydrodipicolinate + NADPH + H+ (R04199, EC 1.17.1.8). Catalysed by 4-hydroxy-tetrahydrodipicolinate reductase: dapB.
5. 2,3,4,5-Tetrahydrodipicolinate => N-Succinyl-2-L-amino-6-oxoheptanedioate. Succinyl-CoA + 2,3,4,5-Tetrahydrodipicolinate + H2O <=> CoA + N-Succinyl-2-L-amino-6-oxoheptanedioate (R04365, EC 2.3.1.117). Catalysed by 2,3,4,5-tetrahydropyridine-2,6-dicarboxylate N-succinyltransferase: dapD (LQF10_05200).
6. N-Succinyl-2-L-amino-6-oxoheptanedioate <=> N-Succinyl-LL-2,6-diaminoheptanedioate. N-Succinyl-LL-2,6-diaminoheptanedioate + 2-Oxoglutarate <=> N-Succinyl-2-L-amino-6-oxoheptanedioate + L-Glutamate (R04475, EC 2.6.1.17). Catalysed by acetylornithine/N-succinyldiaminopimelate aminotransferase: LQF10_11345; N-succinyldiaminopimelate aminotransferase: LQF10_11565.
7. N-Succinyl-LL-2,6-diaminoheptanedioate => LL-2,6-Diaminoheptanedioate. N-Succinyl-LL-2,6-diaminoheptanedioate + H2O <=> Succinate + LL-2,6-Diaminoheptanedioate (R02734, EC 3.5.1.18). Catalysed by succinyl-diaminopimelate desuccinylase: dapE (LQF10_14215).
8. LL-2,6-Diaminoheptanedioate <=> meso-2,6-Diaminoheptanedioate (R02735, EC 5.1.1.7). Catalysed by diaminopimelate epimerase: LQF10_11775.
9. meso-2,6-Diaminoheptanedioate => L-Lysine. meso-2,6-Diaminoheptanedioate <=> L-Lysine + CO2 (R00451, EC 4.1.1.20). Catalysed by diaminopimelate decarboxylase: lysA (LQF10_05935).

[Further reactions]
2-Oxoadipate <=> L-2-Aminoadipate. L-2-Aminoadipate + 2-Oxoglutarate <=> 2-Oxoadipate + L-Glutamate (R01939, EC 2.6.1.39). Catalysed by 2-aminoadipate transaminase: LQF10_11460, LQF10_19270.
meso-2,6-Diaminoheptanedioate => UDP-N-acetylmuramoyl-L-alanyl-gamma-D-glutamyl-meso-2,6-diaminopimelate. ATP + UDP-N-acetylmuramoyl-L-alanyl-D-glutamate + meso-2,6-Diaminoheptanedioate <=> ADP + Orthophosphate + UDP-N-acetylmuramoyl-L-alanyl-gamma-D-glutamyl-meso-2,6-diaminopimelate (R02788, EC 6.3.2.13). Catalysed by UDP-N-acetylmuramoyl-L-alanyl-D-glutamate--2,6-diaminopimelate ligase: LQF10_11645.
UDP-N-acetylmuramoyl-L-alanyl-gamma-D-glutamyl-meso-2,6-diaminopimelate => UDP-N-acetylmuramoyl-L-alanyl-D-glutamyl-6-carboxy-L-lysyl-D-alanyl-D-alanine. ATP + UDP-N-acetylmuramoyl-L-alanyl-gamma-D-glutamyl-meso-2,6-diaminopimelate + D-Alanyl-D-alanine <=> ADP + Orthophosphate + UDP-N-acetylmuramoyl-L-alanyl-D-glutamyl-6-carboxy-L-lysyl-D-alanyl-D-alanine (R04617, EC 6.3.2.10). Catalysed by UDP-N-acetylmuramoyl-tripeptide--D-alanyl-D-alanine ligase: LQF10_11640.
L-Homoserine <=> L-Aspartate 4-semialdehyde. L-Homoserine + NAD+ <=> L-Aspartate 4-semialdehyde + NADH + H+ (R01773, EC 1.1.1.3). Catalysed by homoserine dehydrogenase: LQF10_05940.
L-Homoserine <=> L-Aspartate 4-semialdehyde. L-Homoserine + NADP+ <=> L-Aspartate 4-semialdehyde + NADPH + H+ (R01775, EC 1.1.1.3). Catalysed by homoserine dehydrogenase: LQF10_05940.

Name of this pathway: Lysine biosynthesis - Ruania halotolerans
KEGG pathway rhal00300
Class: Metabolism > Amino acid metabolism

[Modules complete in this genome]
Lysine biosynthesis, succinyl-DAP pathway, aspartate => lysine (M00016)
